Enzyme classification > EC_6 ligases > EC_6.3 ligase forming carbon-nitrogen bond
Solanum lycopersicum, MapMan bin assignment (PLAZA 5.0)

Identifier: 50.6.3
Parent bin: Enzyme classification > EC_6 ligases

Genes assigned to this bin (1):
- Solyc12g041870.3
